Lyases: carbon-oxygen lyases (EC 4.2) in the metabolic network seed_Seed272620_3 of Klebsiella pneumoniae subsp. pneumoniae (strain ATCC 700721 / MGH 78578)

- glycerol hydro-lyase (3-hydroxypropanal-forming) (rxn00768): glycerol => 3-hydroxypropanal + H2O [cytoplasm]. Genes: (peg.3208 and peg.3209 and peg.3210) or (peg.3528 and peg.3529 and peg.3530). EC 4.2.1.30
- carbonate hydro-lyase (carbon-dioxide-forming) (rxn00102): hydrogencarbonate + H(+) <=> CO2 + H2O [cytoplasm]. Genes: peg.2027 or peg.136 or peg.4700. EC 4.2.1.1
- D-erythro-1-(Imidazol-4-yl)glycerol 3-phosphate hydro-lyase (rxn02473): D-erythro-1-(imidazol-4-yl)glycerol 3-phosphate => 3-(imidazol-4-yl)-2-oxopropyl phosphate + H2O [cytoplasm]. Genes: peg.2486. EC 4.2.1.19
- glycerone-phosphate phosphate-lyase (methylglyoxal-forming) (rxn00748): dihydroxyacetone phosphate => methylglyoxal + phosphate [cytoplasm]. Genes: peg.1010. EC 4.2.3.3
- 5-aminolevulinate hydro-lyase (adding 5-aminolevulinate and cyclizing; porphobilinogen-forming) (rxn00029): 2 5-aminolevulinate => H(+) + porphobilinogen + 2 H2O [cytoplasm]. Genes: peg.317. EC 4.2.1.24
- (R,R)-tartrate hydro-lyase (oxaloacetate-forming) (rxn00245): (2R,3R)-tartrate => oxaloacetate + H2O [cytoplasm]. Genes: peg.3683 and peg.3684. EC 4.2.1.32
- O-phospho-L-homoserine phosphate-lyase (adding water;L-threonine-forming) (rxn01069): O-phospho-L-homoserine + H2O => L-threonine + phosphate [cytoplasm]. Genes: peg.4. EC 4.2.3.1
- Hydroxymethylbilane hydro-lyase(cyclizing) (rxn02264): uroporphyrinogen III + H2O <=> hydroxymethylbilane [cytoplasm]. Genes: peg.4336. EC 4.2.1.75
- (S)-3-Hydroxytetradecanoyl-CoA hydro-lyase (rxn03241): (2E)-tetradecenoyl-CoA + H2O <=> (3S)-hydroxytetradecanoyl-CoA [cytoplasm]. Genes: peg.2734 or peg.4373. EC 4.2.1.17
- Glycerol hydro-lyase (rxn00769): glycerol => (S)-lactaldehyde + H2O [cytoplasm]. Genes: (peg.3208 and peg.3209 and peg.3210) or (peg.3528 and peg.3529 and peg.3530). EC 4.2.1.30
- 4-methyl-3-hydroxy-hexanoyl-ACP hydro-lyase (rxn05361): 4-methyl-3-hydroxy-hexanoyl-ACP <=> 4-methyl-trans-hex-2-enoyl-ACP + H2O [cytoplasm]. Genes: peg.197. EC 4.2.1.0
- 6-methyl-3-hydroxy-octanoyl-ACP hydro-lyase (rxn05365): 6-methyl-3-hydroxy-octanoyl-ACP <=> 6-methyl-trans-oct-2-enoyl-ACP + H2O [cytoplasm]. Genes: peg.197. EC 4.2.1.0
- 8-methyl-3-hydroxy-decanoyl-ACP hydro-lyase (rxn05369): 8-methyl-3-hydroxy-decanoyl-ACP <=> 8-methyl-trans-dec-2-enoyl-ACP + H2O [cytoplasm]. Genes: peg.197. EC 4.2.1.0
- 10-methyl-3-hydroxy-dodecanoyl-ACP hydro-lyase (rxn05373): 10-methyl-trans-dodec-2-enoyl-ACP + H2O <=> 10-methyl-3-hydroxy-dodecanoyl-ACP [cytoplasm]. Genes: peg.197. EC 4.2.1.0
- 12-methyl-3-hydroxy-tetra-decanoyl-ACP hydro-lyase (rxn05377): 12-methyl-trans-tetra-dec-2-enoyl-ACP + H2O <=> 12-methyl-3-hydroxy-tetra-decanoyl-ACP [cytoplasm]. Genes: peg.197. EC 4.2.1.0
- 14-methyl-3-hydroxy-hexa-decanoyl-ACP hydro-lyase (rxn05381): 14-methyl-trans-hexa-dec-2-enoyl-ACP + H2O <=> 14-methyl-3-hydroxy-hexa-decanoyl-ACP [cytoplasm]. Genes: peg.197. EC 4.2.1.0
- 5-methyl-3-hydroxy-hexanoyl-ACP hydro-lyase (rxn05386): 5-methyl-3-hydroxy-hexanoyl-ACP <=> 5-methyl-trans-hex-2-enoyl-ACP + H2O [cytoplasm]. Genes: peg.197. EC 4.2.1.0
- 7-methyl-3-hydroxy-octanoyl-ACP hydro-lyase (rxn05390): 7-methyl-3-hydroxy-octanoyl-ACP <=> 7-methyl-trans-oct-2-enoyl-ACP + H2O [cytoplasm]. Genes: peg.197. EC 4.2.1.0
- 9-methyl-3-hydroxy-decanoyl-ACP hydro-lyase (rxn05394): 9-methyl-3-hydroxy-decanoyl-ACP <=> 9-methyl-trans-dec-2-enoyl-ACP + H2O [cytoplasm]. Genes: peg.197. EC 4.2.1.0
- 11-methyl-3-hydroxy-dodecanoyl-ACP hydro-lyase (rxn05398): 11-methyl-trans-dodec-2-enoyl-ACP + H2O <=> 11-methyl-3-hydroxy-dodecanoyl-ACP [cytoplasm]. Genes: peg.197. EC 4.2.1.0
- 13-methyl-3-hydroxy-tetra-decanoyl-ACP hydro-lyase (rxn05402): 13-methyl-trans-tetra-dec-2-enoyl-ACP + H2O <=> 13-methyl-3-hydroxy-tetra-decanoyl-ACP [cytoplasm]. Genes: peg.197. EC 4.2.1.0
- 15-methyl-3-hydroxy-hexa-decanoyl-ACP hydro-lyase (rxn05406): 15-methyl-trans-hexa-dec-2-enoyl-ACP + H2O <=> 15-methyl-3-hydroxy-hexa-decanoyl-ACP [cytoplasm]. Genes: peg.197. EC 4.2.1.0
- 4-methyl-3-hydroxy-pentanoyl-ACP hydro-lyase (rxn05411): 4-methyl-3-hydroxy-pentanoyl-ACP <=> 4-methyl-trans-pent-2-enoyl-ACP + H2O [cytoplasm]. Genes: peg.197. EC 4.2.1.0
- 6-methyl-3-hydroxy-heptanoyl-ACP hydro-lyase (rxn05415): 6-methyl-3-hydroxy-heptanoyl-ACP <=> 6-methyl-trans-hept-2-enoyl-ACP + H2O [cytoplasm]. Genes: peg.197. EC 4.2.1.0
- 8-methyl-3-hydroxy-nonanoyl-ACP hydro-lyase (rxn05419): 8-methyl-3-hydroxy-nonanoyl-ACP <=> 8-methyl-trans-non-2-enoyl-ACP + H2O [cytoplasm]. Genes: peg.197. EC 4.2.1.0
- 10-methyl-3-hydroxy-undecanoyl-ACP hydro-lyase (rxn05423): 10-methyl-trans-undec-2-enoyl-ACP + H2O <=> 10-methyl-3-hydroxy-undecanoyl-ACP [cytoplasm]. Genes: peg.197. EC 4.2.1.0
- 12-methyl-3-hydroxy-tridecanoyl-ACP hydro-lyase (rxn05427): 12-methyl-trans-tridec-2-enoyl-ACP + H2O <=> 12-methyl-3-hydroxy-tridecanoyl-ACP [cytoplasm]. Genes: peg.197. EC 4.2.1.0
- 14-methyl-3-hydroxy-pentadecanoyl-ACP hydro-lyase (rxn05431): 14-methyl-trans-pentadec-2-enoyl-ACP + H2O <=> 14-methyl-3-hydroxy-pentadecanoyl-ACP [cytoplasm]. Genes: peg.197. EC 4.2.1.0
- trans-Octodec-2-enoyl-ACP hydro-lyase (rxn05462): 3-Hydroxyoctodecanoyl-ACP <=> trans-Octodec-2-enoyl-ACP + H2O [cytoplasm]. Genes: peg.197. EC 4.2.1.0
- (2S,3R)-3-Hydroxybutane-1,2,3-tricarboxylate hydro-lyase (rxn03061): (2S,3R)-3-hydroxybutane-1,2,3-tricarboxylate <=> 2-methyl-cis-aconitate + H2O [cytoplasm]. Genes: peg.126. EC 4.2.1.99
- L-Serine hydro-lyase (adding homocysteine) (rxn00953): L-homocysteine + L-serine <=> D-cystathionine + H2O [cytoplasm]. Genes: peg.3414. EC 4.2.1.22
- D-glucarate hydro-lyase (rxn07845): D-glucarate => 2-dehydro-3-deoxy-D-glucarate + H2O [cytoplasm]. Genes: peg.3128 and peg.3129. EC 4.2.1.40
- prephenate hydro-lyase (decarboxylating; phenylpyruvate-forming) (rxn01000): H(+) + prephenate => CO2 + 3-phenylpyruvate + H2O [cytoplasm]. Genes: peg.2925. EC 4.2.1.51
- (S)-3-Hydroxyisobutyryl-CoA hydro-lyase (rxn02949): 2-methylpropenoyl-CoA + H2O <=> (R)-3-hydroxy-isobutanoyl-CoA [cytoplasm]. Genes: peg.2734 or peg.4373. EC 4.2.1.17
- R04132 (rxn02883): (4S)-4-hydroxy-2-oxoheptanedioate => (4Z)-2-oxohept-4-enedioate + H2O [cytoplasm]. Genes: peg.4797. EC 4.2.1.163
- 2-Dehydro-3-deoxy-D-arabino-heptonate 7-phosphate phosphate-lyase (cyclyzing) (rxn02212): 7-phospho-2-dehydro-3-deoxy-D-arabino-heptonate => 3-dehydroquinate + phosphate [cytoplasm]. Genes: peg.3802. EC 4.2.3.4
- 3-Dehydroquinate hydro-lyase (rxn02213): 3-dehydroquinate => 3-dehydroshikimate + H2O [cytoplasm]. Genes: peg.73 or peg.3707. EC 4.2.1.10
- (S)-Hydroxyhexanoyl-CoA hydro-lyase (rxn03250): (2E)-hexenoyl-CoA + H2O <=> (3S)-hydroxyhexanoyl-CoA [cytoplasm]. Genes: peg.2734 or peg.4373. EC 4.2.1.17
- (S)-3-Hydroxydodecanoyl-CoA hydro-lyase (rxn02911): (2E)-dodecenoyl-CoA + H2O <=> (3S)-3-hydroxydodecanoyl-CoA [cytoplasm]. Genes: peg.2734 or peg.4373. EC 4.2.1.17
- citrate hydro-lyase (cis-aconitate-forming) (rxn00974): cis-aconitate + H2O <=> citrate [cytoplasm]. Genes: peg.126 or (peg.126 and peg.1296). EC 4.2.1.3
- isocitrate hydro-lyase (cis-aconitate-forming) (rxn01388): cis-aconitate + H2O <=> isocitrate(3-) [cytoplasm]. Genes: peg.126 or (peg.126 and peg.1296). EC 4.2.1.3
- citrate hydroxymutase (rxn00973): citrate <=> isocitrate(3-) [cytoplasm]. Genes: peg.126 and peg.1296. EC 4.2.1.3
- (S)-3-Hydroxyhexadecanoyl-CoA hydro-lyase (rxn03240): (2E)-hexadecenoyl-CoA + H2O <=> (3S)-hydroxyhexadecanoyl-CoA [cytoplasm]. Genes: peg.2734 or peg.4373. EC 4.2.1.17
- 2-Isopropylmalate hydro-lyase (rxn02789): 2-isopropylmaleate + H2O <=> (2S)-2-isopropylmalate [cytoplasm]. Genes: peg.77 or peg.78. EC 4.2.1.33
- 3-Isopropylmalate hydro-lyase (rxn02811): 2-isopropylmaleate + H2O <=> (2R,3S)-3-isopropylmalate [cytoplasm]. Genes: peg.77 and peg.78. EC 4.2.1.33
- propane-1,2-diol hydro-lyase (rxn01709): propane-1,2-diol => propanal + H2O [cytoplasm]. Genes: (peg.3208 and peg.3209 and peg.3210) or (peg.3528 and peg.3529 and peg.3530). EC 4.2.1.28
- D-altronate hydro-lyase (2-dehydro-3-deoxy-D-gluconate-forming) (rxn01122): D-altronate => 2-dehydro-3-deoxy-D-gluconate + H2O [cytoplasm]. Genes: peg.3562. EC 4.2.1.7
- D-Galactonate hydro-lyase (rxn02173): D-galactonate => 2-dehydro-3-deoxy-D-galactonate + H2O [cytoplasm]. Genes: peg.4136. EC 4.2.1.6
- D-mannonate hydro-lyase (rxn03885): D-mannonate => 2-dehydro-3-deoxy-D-gluconate + H2O [cytoplasm]. Genes: peg.3664 or peg.2610. EC 4.2.1.8
- galactarate hydro-lyase (5-dehydro-4-deoxy-D-glucarate-forming) (rxn03887): galactarate => 5-dehydro-4-deoxy-D-glucarate + H2O [cytoplasm]. Genes: peg.3584. EC 4.2.1.42
- dTDPglucose 4,6-hydro-lyase (rxn01997): dTDP-alpha-D-glucose => dTDP-4-dehydro-6-deoxy-alpha-D-glucose + H2O [cytoplasm]. Genes: peg.2503 or peg.2497 or peg.4325. EC 4.2.1.46
- D-Glucarate hydro-lyase (rxn01989): D-glucarate => 5-dehydro-4-deoxy-D-glucarate + H2O [cytoplasm]. Genes: peg.3128 and peg.3129. EC 4.2.1.40
- L-serine hydro-lyase [adding 1-C-(indol-3-yl)glycerol 3-phosphate; L-tryptophan and glyceraldehyde-3-phosphate-forming] (rxn01964): L-tryptophan + D-glyceraldehyde 3-phosphate + H2O <=> (1S,2R)-1-C-(indol-3-yl)glycerol 3-phosphate + L-serine [cytoplasm]. Genes: peg.1275 and peg.1276. EC 4.2.1.20
- L-serine hydro-lyase (adding indole; L-tryptophan-forming) (rxn00474): L-tryptophan + H2O <=> indole + L-serine [cytoplasm]. Genes: peg.1275 and peg.1276. EC 4.2.1.20
- (1R,6R)-6-hydroxy-2-succinylcyclohexa-2,4-diene-1-carboxylate hydrolyase (2-succinylbenzoate-forming) (rxn02832): (1R,6R)-6-hydroxy-2-succinyl-cyclohexa-2,4-diene-1-carboxylate => 2-succinylbenzoate + H2O [cytoplasm]. Genes: peg.2667. EC 4.2.1.113
- 2-succinyl-6-hydroxy-2,4-cyclohexadiene-1-carboxylate synthase (rxn11703): 5-enolpyruvoyl-6-hydroxy-2-succinyl-cyclohex-3-ene-1-carboxylate => (1R,6R)-6-hydroxy-2-succinyl-cyclohexa-2,4-diene-1-carboxylate + pyruvate [cytoplasm]. EC 4.2.99.20
- (S)-Hydroxyoctanoyl-CoA hydro-lyase (rxn03247): (2E)-octenoyl-CoA + H2O <=> (3S)-hydroxyoctanoyl-CoA [cytoplasm]. Genes: peg.2734 or peg.4373. EC 4.2.1.17
- (S)-Hydroxydecanoyl-CoA hydro-lyase (rxn03245): (3S)-hydroxydecanoyl-CoA <=> (2E)-decenoyl-CoA + H2O [cytoplasm]. Genes: peg.2734 or peg.4373. EC 4.2.1.17
- 2,4,6/3,5-Pentahydroxycyclohexanone hydro-lyase (rxn02007): scyllo-inosose => 3D-3,5/4-trihydroxycyclohexane-1,2-dione + H2O [cytoplasm]. Genes: peg.508 or peg.1806 or peg.4692. EC 4.2.1.44
- uracil hydro-lyase (adding D-ribose 5-phosphate;pseudouridine-5'-phosphate-forming) (rxn00776): alpha-D-ribofuranose 5-phosphate + Uracil <=> 2 H(+) + psi-UMP + H2O [cytoplasm]. Genes: (peg.1101 and peg.1287 and peg.2285 and peg.2922) or (peg.1101 and peg.1287 and peg.2922 and peg.57) or peg.2719. EC 4.2.1.70
- (R)-2,3-Dihydroxy-3-methylpentanoate hydro-lyase (rxn03437): (2R,3R)-2,3-dihydroxy-3-methylpentanoate => (S)-3-methyl-2-oxopentanoate + H2O [cytoplasm]. Genes: peg.4307. EC 4.2.1.9
- (2S,3S)-3-Hydroxy-2-methylbutanoyl-CoA hydro-liase (rxn02934): (2E)-2-methylbut-2-enoyl-CoA + H2O <=> (2S,3S)-3-hydroxy-2-methylbutanoyl-CoA [cytoplasm]. Genes: peg.2734 or peg.4373. EC 4.2.1.17
- R02601 (rxn01893): (2E)-2-hydroxypenta-2,4-dienoate + H2O => (S)-4-hydroxy-2-oxopentanoate [cytoplasm]. Genes: peg.2131. EC 4.2.1.80
- 4,5-Dihydro-4-oxo-5-imidazolepropanoate hydro-lyase (rxn02085): trans-urocanate + H(+) + H2O <=> 3-(4-oxo-4,5-dihydro-1H-imidazol-5-yl)propanoic acid [cytoplasm]. Genes: peg.808. EC 4.2.1.49
- (S)-3-Hydroxybutanoyl-CoA hydro-lyase (rxn02167): (3S)-3-hydroxybutanoyl-CoA <=> (2E)-butenoyl-CoA + H2O [cytoplasm]. Genes: peg.2734 or peg.4373. EC 4.2.1.17
- 6-Phospho-D-gluconate hydro-lyase(2-dehydro-3-deoxy-6-phospho-D-gluconate-forming) (rxn01477): 6-phospho-D-gluconate => 2-dehydro-3-deoxy-6-phospho-D-gluconate + H2O [cytoplasm]. Genes: peg.2381. EC 4.2.1.12
- (S)-malate hydro-lyase (fumarate-forming) (rxn00799): (S)-malate <=> fumarate + H2O [cytoplasm]. Genes: peg.1520 and peg.1521. EC 4.2.1.2
- O-Phospho-4-hydroxy-L-threonine phospho-lyase (adding water) (rxn03446): 4-(phosphooxy)-L-threonine + H2O => 4-hydroxy-L-threonine + phosphate [cytoplasm]. Genes: peg.4. EC 4.2.3.1
- 5-O-(1-Carboxyvinyl)-3-phosphoshikimate phosphate-lyase (chorismate-forming) (rxn01255): 5-O-(1-carboxyvinyl)-3-phosphoshikimate => chorismate + phosphate [cytoplasm]. Genes: peg.2730. EC 4.2.3.5
- 2,3-Dihydroxy-3-methylbutanoate hydro-lyase (rxn00898): (2R)-2,3-dihydroxy-3-methylbutanoate => 3-methyl-2-oxobutanoate + H2O [cytoplasm]. Genes: peg.4307. EC 4.2.1.9
- 2-phospho-D-glycerate hydro-lyase (phosphoenolpyruvate-forming) (rxn00459): (2R)-2-phosphoglycerate <=> phosphoenolpyruvate + H2O [cytoplasm]. Genes: peg.3121. EC 4.2.1.11
